One subsystem of EMBL GEMs Caminibacter mediatlanticus TB 2, a genome-scale metabolic model of Caminibacter mediatlanticus TB 2: 3 reactions and 3 genes.
The model file names no subsystems; reactions are grouped by the subsystem or pathway that their identifiers have in BiGG, VMH, KEGG or MetaCyc, so a group may be only a fragment of its pathway.

1. ACP1 FMN, EC 3.1.3.2
   FMN + H2O -> Phosphate + Riboflavin  (cytosol)
   Genes: WP_007472919.1

2. GTP cyclohydrolase II
   GTP + 3 H2O -> Formate + 2 H+ + Diphosphate + 2 5 Diamino 6 hydroxy 4 5 phosphoribosylamino pyrimidine  (cytosol)
   Genes: WP_007473829.1

3. Diaminohydroxyphosphoribosylaminopyrimidine deaminase
   H+ + H2O + 2 5 Diamino 6 hydroxy 4 5 phosphoribosylamino pyrimidine -> 5-Amino-6-(5'-phosphoribosylamino)uracil + Ammonium  (cytosol)
   Genes: WP_007473696.1

Subsystem: Riboflavin metabolism